Organism: Spirosoma sordidisoli. Proteins placed by automatic annotation (unreviewed entries).

Sub-pathway: sn-glycerol 3-phosphate from glycerol
Step 1 of 1: glycerol kinase (EC 2.7.1.30). Genes: glpK (EQG79_19920, A0A4Q2UM72)
  glycerol + ATP = sn-glycerol 3-phosphate + ADP + H(+) [RHEA:21644]

Pathway: glycerol degradation via glycerol kinase pathway (polyol metabolism) in Spirosoma sordidisoli.
